Translation factors in Natronosalvus vescus CGA3

Genome GCF_023973145.1 (Euryarchaeota); 13 of 21 orthologous groups present.

- SUI1, Translation initiation factor 1 (eIF-1/SUI1) (COG0023): NGM68_RS08910 (WP_252701285.1, 97 aa), NGM68_RS10005 (WP_252697988.1, 96 aa)
- Efp, Translation elongation factor P (EF-P)/translation initiation factor 5A (eIF-5A) (COG0231): NGM68_RS06525 (WP_252700836.1, 124 aa)
- InfA, Translation initiation factor IF-1 (COG0361): NGM68_RS04205 (WP_252700397.1, 95 aa), NGM68_RS13820 (WP_256469889.1, 95 aa)
- FusA, Translation elongation factor EF-G, a GTPase (COG0480): NGM68_RS11240 (WP_252698219.1, 728 aa)
- InfB, Translation initiation factor IF-2, a GTPase (COG0532): NGM68_RS04665 (WP_252700484.1, 603 aa)
- SUI2, Translation initiation factor 2, alpha subunit (eIF-2alpha) (COG1093): NGM68_RS04820 (WP_252700514.1, 266 aa)
- GCD2, Translation initiation factor 2B subunit, eIF-2B alpha/beta/delta family (COG1184): NGM68_RS02145 (WP_252700013.1, 446 aa), NGM68_RS06780 (WP_252700887.1, 330 aa), NGM68_RS08340 (WP_252701184.1, 283 aa)
- eRF1, Peptide chain release factor 1 (eRF1) (COG1503): NGM68_RS02225 (WP_252700026.1, 419 aa)
- GCD7, Translation initiation factor 2, beta subunit (eIF-2beta)/eIF-5 N-terminal domain (COG1601): NGM68_RS11850 (WP_252698333.1, 203 aa)
- TIF6, Translation initiation factor 6 (eIF-6) (COG1976): NGM68_RS09000 (WP_252701302.1, 221 aa)
- EFB1, Translation elongation factor EF-1beta (COG2092): NGM68_RS17500 (WP_252699500.1, 88 aa)
- TEF1, Translation elongation factor EF-1alpha (GTPase) (COG5256): NGM68_RS13290 (WP_252698723.1, 421 aa)
- GCD11, Translation initiation factor 2, gamma subunit (eIF-2gamma, GTPase) (COG5257): NGM68_RS04065 (WP_252700371.1, 410 aa)
Not found in this genome: TufA (COG0050), Pth (COG0193), PrfA (COG0216), Tsf (COG0264), InfC (COG0290), PrfB (COG1186), SelB (COG3276), PrfC (COG4108)
